Organism: Lupinus albus
Source: MapMan bin assignment (PLAZA 5.0)

Genes assigned to this bin (1):
- Lalb_Chr17g0338441

MapMan bin: Lipid metabolism > lipid A biosynthesis > UDP-3-O-acyl N-acetylglucosamine deacetylase (LpxC)
Identifier: 5.6.2
Parent bin: Lipid metabolism > lipid A biosynthesis
